Organism: Ilyobacter polytropus DSM 2926, genome GCF_000165505.1 (Fusobacteriota); 11 of 12 orthologous groups of one pathway present.

- ArgJ, Glutamate N-acetyltransferase (ornithine transacetylase) (COG1364; EC 2.3.1.1;EC 2.3.1.35): ILYOP_RS13240 (WP_013389007.1, 405 aa)
  L-glutamate + acetyl-CoA = N-acetyl-L-glutamate + CoA + H(+); N(2)-acetyl-L-ornithine + L-glutamate = N-acetyl-L-glutamate + L-ornithine
- ArgB, N-acetylglutamate kinase (COG0548; EC 2.7.2.8): ILYOP_RS13225 (WP_013389004.1, 296 aa)
  N-acetyl-L-glutamate + ATP = N-acetyl-L-glutamyl 5-phosphate + ADP
- ArgC, N-acetyl-gamma-glutamylphosphate reductase (COG0002; EC 1.2.1.38): ILYOP_RS13245 (WP_013389008.1, 346 aa)
  N-acetyl-L-glutamate 5-semialdehyde + phosphate + NADP(+) = N-acetyl-L-glutamyl 5-phosphate + NADPH + H(+)
- ArgD, Acetylornithine aminotransferase (COG0160; EC 2.6.1.11): ILYOP_RS13270 (WP_013389014.1, 447 aa)
  N(2)-acetyl-L-ornithine + 2-oxoglutarate = N-acetyl-L-glutamate 5-semialdehyde + L-glutamate
- ArgD, Acetylornithine aminotransferase (COG4992; EC 2.6.1.11;EC 2.6.1.17): ILYOP_RS13220 (WP_013389003.1, 389 aa)
  N(2)-acetyl-L-ornithine + 2-oxoglutarate = N-acetyl-L-glutamate 5-semialdehyde + L-glutamate; N-succinyl-(2S,6S)-2,6-diaminopimelate + 2-oxoglutarate = (S)-2-succinylamino-6-oxoheptanedioate + L-glutamate
- ArgE, Acetylornithine deacetylase (COG0624; EC 3.5.1.16): ILYOP_RS00695 (WP_013386588.1, 396 aa), ILYOP_RS03880 (WP_013387216.1, 461 aa)
  N(2)-acetyl-L-ornithine + H2O = L-ornithine + acetate
- CarA, Carbamoylphosphate synthase small subunit (COG0505; EC 6.3.5.5): ILYOP_RS11295 (WP_013388631.1, 350 aa), ILYOP_RS13235 (WP_013389006.1, 359 aa)
  hydrogencarbonate + L-glutamine + 2 ATP + H2O = carbamoyl phosphate + L-glutamate + 2 ADP + phosphate + 2 H(+)
- CarB, Carbamoylphosphate synthase large subunit (COG0458; EC 6.3.5.5): ILYOP_RS11300 (WP_013388632.1, 1069 aa), ILYOP_RS13230 (WP_013389005.1, 1061 aa)
  hydrogencarbonate + L-glutamine + 2 ATP + H2O = carbamoyl phosphate + L-glutamate + 2 ADP + phosphate + 2 H(+)
- ArgF, Ornithine carbamoyltransferase (COG0078; EC 2.1.3.3): ILYOP_RS13215 (WP_013389002.1, 327 aa)
  carbamoyl phosphate + L-ornithine = L-citrulline + phosphate + H(+)
- ArgG, Argininosuccinate synthase (COG0137; EC 6.3.4.5): ILYOP_RS01800 (WP_013386799.1, 398 aa)
  L-citrulline + L-aspartate + ATP = 2-(N(omega)-L-arginino)succinate + AMP + diphosphate + H(+)
- ArgH, Argininosuccinate lyase (COG0165; EC 4.3.2.1): ILYOP_RS01795 (WP_013386798.1, 462 aa)
  2-(N(omega)-L-arginino)succinate = fumarate + L-arginine
Not found in this genome: ArgA (COG1246)

Pathway or system: Arginine biosynthesis.
